Organism: Orrella dioscoreae. Proteins placed by automatic annotation (unreviewed entries).

Sub-pathway: (R)-lactate from methylglyoxal
Step 1 of 2: lactoylglutathione lyase (EC 4.4.1.5). Genes: ODI_R1040 (A0A1C3K3P4)
  (R)-S-lactoylglutathione = methylglyoxal + glutathione [RHEA:19069]
Step 2 of 2: hydroxyacylglutathione hydrolase (EC 3.1.2.6). Genes: gloB (ODI_R3458, A0A1C3JXZ0)
  an S-(2-hydroxyacyl)glutathione + H2O = a 2-hydroxy carboxylate + glutathione + H(+) [RHEA:21864]

Pathway: methylglyoxal degradation (secondary metabolite metabolism) in Orrella dioscoreae.
